Malonyl-CoA biosynthesis in Nocardioides albus

Class: Lipid metabolism. Proteins placed by automatic annotation (unreviewed entries).

Other members. Genes: FHS12_001948 (A0A7W5A3G6)
